# Secondary metabolism > phenolics > flavonoid biosynthesis > anthocyanidins > anthocyanidin reductase

Organism: Gossypium hirsutum
Source: MapMan bin assignment (PLAZA 5.0)

Genes assigned to this bin (2):
- Gohir.A05G167300
- Gohir.D05G170300

Identifier: 9.2.2.10.3
Parent bin: Secondary metabolism > phenolics > flavonoid biosynthesis > anthocyanidins
